Xylan Metabolism in Microbacterium resistens NBRC 103078
Subsystem of EMBL GEMs Microbacterium resistens NBRC 103078, a genome-scale metabolic model of Microbacterium resistens NBRC 103078. It holds 4 reactions and 2 genes.
The model file names no subsystems; reactions are grouped by the subsystem or pathway that their identifiers have in BiGG, VMH, KEGG or MetaCyc, so a group may be only a fragment of its pathway.

reaction | equation | compartment | EC | gene rule | PMID
GLCURS1: Alpha-glucuronidase, de-branching xylan | H2O + Xylan (4 backbone units, 1 glcur side chain) <=> D-Glucuronate + Xylotetraose | cytosol | - | - | -
XYLOS1: Exo-xylosidase | 3 H2O + Xylotetraose <=> 4 D-Xylose | cytosol | - | WP_067245234.1 or WP_067247975.1 | -
XYLOS2: Exo-xylosidase | 2 H2O + Xylotriose <=> 3 D-Xylose | cytosol | - | WP_067245234.1 or WP_067247975.1 | -
XYLOS3: Exo-xylosidase | H2O + Xylobiose <=> 2 D-Xylose | cytosol | - | WP_067245234.1 or WP_067247975.1 | -